A KEGG organism pathway
Organism: Baudoinia panamericana (Eukaryotes > Fungi > Ascomycetes > Dothideomycetes)
Projected from a reference pathway through KEGG orthologs, so not all of it need apply to this organism.
Only part of this genome's gene assignments is listed here.

[Reaction sequence 1]
Step 1: (Glc)2 (GlcNAc)2 (Man)9 (Asn)1 => (Glc)1 (GlcNAc)2 (Man)9 (Asn)1. H2O + G00171 <=> D-Glucose + G00010 (R05980, EC 3.2.1.207). Catalysed by mannosyl-oligosaccharide alpha-1,3-glucosidase: BAUCODRAFT_94112.
Step 2: (Glc)1 (GlcNAc)2 (Man)9 (Asn)1 => (GlcNAc)2 (Man)9 (Asn)1. H2O + G00010 <=> D-Glucose + G00011 (R05981, EC 3.2.1.207). Catalysed by mannosyl-oligosaccharide alpha-1,3-glucosidase: BAUCODRAFT_94112.
Step 3: (GlcNAc)2 (Man)9 (Asn)1 => (GlcNAc)2 (Man)8 (Asn)1. H2O + G00011 <=> D-Mannose + G10694 (R06722, EC 3.2.1.209). Catalysed by endoplasmic reticulum Man9GlcNAc2 1,2-alpha-mannosidase: BAUCODRAFT_80378.
Step 4: (GlcNAc)2 (Man)8 (Asn)1 => (GlcNAc)2 (Man)5 (Asn)1. G10694 + 3 H2O <=> G00012 + 3 D-Mannose (R12479, EC 3.2.1.113). Catalysed by mannosyl-oligosaccharide alpha-1,2-mannosidase: BAUCODRAFT_145496, BAUCODRAFT_30663, BAUCODRAFT_32227, BAUCODRAFT_70167, BAUCODRAFT_76808, BAUCODRAFT_84783.
Step 5: (GlcNAc)2 (Man)5 (Asn)1 => (GlcNAc)2 (Man)9 (Asn)1. GDP-D-mannose + G10694 <=> GDP + G01813 (R08599, EC 2.4.1.232). Catalysed by alpha 1,6-mannosyltransferase: BAUCODRAFT_285440, BAUCODRAFT_75204.

[Further reactions]
* (Glc)3 (GlcNAc)2 (Man)9 (PP-Dol)1 + Protein asparagine => Dolichyl diphosphate + (Glc)3 (GlcNAc)2 (Man)9 (Asn)1. Protein asparagine + G00008 <=> Dolichyl diphosphate + G00009 (R05976, EC 2.4.99.18). Catalysed by dolichyl-diphosphooligosaccharide---protein glycosyltransferase: BAUCODRAFT_37253; dolichyl-diphosphooligosaccharide---protein glycosyltransferase subunit DAD1/OST2: BAUCODRAFT_50729; dolichyl-diphosphooligosaccharide---protein glycosyltransferase subunit 3/6: BAUCODRAFT_109760; dolichyl-diphosphooligosaccharide---protein glycosyltransferase subunit DDOST/WBP1: BAUCODRAFT_26266.
* UDP-N-acetyl-D-glucosamine + N-Acetyl-D-glucosaminyldiphosphodolichol <=> UDP + N,N'-Chitobiosyldiphosphodolichol (R05970, EC 2.4.1.141). Catalysed by beta-1,4-N-acetylglucosaminyltransferase: BAUCODRAFT_78492; beta-1,4-N-acetylglucosaminyltransferase: BAUCODRAFT_68974.
* GDP-D-mannose + N,N'-Chitobiosyldiphosphodolichol <=> GDP + G00003 (R05972, EC 2.4.1.142). Catalysed by beta-1,4-mannosyltransferase: BAUCODRAFT_34604.
* GDP-D-mannose + G00003 <=> GDP + G00004 (R05973, EC 2.4.1.132). Catalysed by alpha-1,3/alpha-1,6-mannosyltransferase: BAUCODRAFT_311273.
* G00005 + GDP-D-mannose <=> G10526 + GDP (R06127, EC 2.4.1.131). Catalysed by alpha-1,2-mannosyltransferase: BAUCODRAFT_122025.
* G10526 + GDP-D-mannose <=> G00006 + GDP (R06128, EC 2.4.1.131). Catalysed by alpha-1,2-mannosyltransferase: BAUCODRAFT_122025.
* GDP-D-mannose + G00004 <=> GDP + G00005 (R06238, EC 2.4.1.257). Catalysed by alpha-1,3/alpha-1,6-mannosyltransferase: BAUCODRAFT_311273.
* Dolichyl phosphate D-mannose + G00006 <=> Dolichyl phosphate + G10595 (R06258, EC 2.4.1.258). Catalysed by alpha-1,3-mannosyltransferase: BAUCODRAFT_79259.
* Dolichyl phosphate D-mannose + G10596 <=> Dolichyl phosphate + G10597 (R06260, EC 2.4.1.260). Catalysed by alpha-1,6-mannosyltransferase: BAUCODRAFT_35286.
* Dolichyl phosphate D-mannose + G10597 <=> Dolichyl phosphate + G00007 (R06261, EC 2.4.1.261). Catalysed by alpha-1,2-mannosyltransferase: BAUCODRAFT_71745.

[Interactions and regulation (reference wiring, genes placed by orthology)]
* BAUCODRAFT_80378 [MAN1B] is linked to BAUCODRAFT_145496 [MAN1A_C] group (BAUCODRAFT_145496 [MAN1A_C], BAUCODRAFT_30663 [MAN1A_C], BAUCODRAFT_32227 [MAN1A_C], BAUCODRAFT_70167 [MAN1A_C], BAUCODRAFT_76808 [MAN1A_C], BAUCODRAFT_84783 [MAN1A_C]) (relation type not given).

[Other genes on the map]
* BAUCODRAFT_30856: glycosyltransferase family 62 protein [K05529; EC 2.4.1.232]
* BAUCODRAFT_78776: glycosyltransferase family 62 protein [K05533; EC 2.4.1.-]
* BAUCODRAFT_24779: glycoside hydrolase family 20 protein [K12373; EC 3.2.1.52]

The pathway described above: Various types of N-glycan biosynthesis - Baudoinia panamericana
KEGG pathway bcom00513
Class: Metabolism > Glycan biosynthesis and metabolism

[Modules complete in this genome]
* N-glycosylation by oligosaccharyltransferase (M00072)
